Taurine and hypotaurine metabolism - Reichenbachiella carrageenanivorans
KEGG pathway rcg00430
Organism: Reichenbachiella carrageenanivorans (Prokaryotes > Bacteria > Bacteroidota > Reichenbachiella)
Derived from the reference map by orthology, which does not show that the pathway is active here.
Class: Metabolism > Metabolism of other amino acids

Reactions
Taurine => 5-L-Glutamyl-taurine. (5-L-Glutamyl)-peptide + Taurine <=> Peptide + 5-L-Glutamyl-taurine (R01687, EC 2.3.2.2). Catalysed by gamma-glutamyltranspeptidase / glutathione hydrolase: ggt (N7E81_11735).
L-Alanine <=> Pyruvate. L-Alanine + NAD+ + H2O <=> Pyruvate + Ammonia + NADH + H+ (R00396, EC 1.4.1.1). Catalysed by alanine dehydrogenase: N7E81_00420, ald (N7E81_16110).
